Transport in Saccharopolyspora rectivirgula DSM 43747
Subsystem of EMBL GEMs Saccharopolyspora rectivirgula DSM 43747, a genome-scale metabolic model of Saccharopolyspora rectivirgula DSM 43747. It holds 71 reactions and 46 genes.
The model file names no subsystems; reactions are grouped by the subsystem or pathway that their identifiers have in BiGG, VMH, KEGG or MetaCyc, so a group may be only a fragment of its pathway.

1. 2 Phosphoglycolate transport inout via proton symport (2PGLYCt6)
   H+ [extracellular space] + 2-Phosphoglycolate [extracellular space] ⇌ 2-Phosphoglycolate [cytosol] + H+ [cytosol]

2. L arabinitol transport via passive diffusion (ABTt_1)
   L Arabinitol [extracellular space] ⇌ L Arabinitol [cytosol]

3. ACYSBMNt
   Acetyl-cystine-bimane [cytosol] ⇌ Acetyl-cystine-bimane [extracellular space]

4. Agmatine/putrescine antiporter (periplasm) (AGMPTRCtpp)
   Putrescine [cytosol] + Agmatine [periplasm] ⇌ Agmatine [cytosol] + Putrescine [periplasm]
   Genes: WP_029721031.1

5. L-arabinose transport via proton symport (ARBt2r)
   L-Arabinose [extracellular space] + H+ [extracellular space] ⇌ L-Arabinose [cytosol] + H+ [cytosol]
   Genes: WP_029720447.1

6. L asparagine reversible transport via proton symport (ASNt2r)
   L-Asparagine [extracellular space] + H+ [extracellular space] ⇌ L-Asparagine [cytosol] + H+ [cytosol]
   Genes: WP_081722442.1

7. Beta Alanine transport in via proton symport (BALAt2r)
   Beta-Alanine [extracellular space] + H+ [extracellular space] → Beta-Alanine [cytosol] + H+ [cytosol]
   Genes: WP_029721031.1

8. BMNt
   Bimane [cytosol] ⇌ Bimane [extracellular space]

9. Butanesulfonate transport via ABC system (BUTSabc)
   ATP [cytosol] + H2O [cytosol] + Butanesulfonate [extracellular space] → ADP [cytosol] + H+ [cytosol] + Phosphate [cytosol] + Butanesulfonate [cytosol]

10. Oligo-cellulose (6) transport via ABC system (CEL6abc)
   ATP [cytosol] + H2O [cytosol] + Cellulose (n=6 repeating units) [extracellular space] → ADP [cytosol] + H+ [cytosol] + Phosphate [cytosol] + Cellulose (n=6 repeating units) [cytosol]

11. Chloride transport via proton antiport (2:1) (periplasm) (CLt3r_2)
   H+ [cytosol] + 2 Chloride [extracellular space] ⇌ 2 Chloride [cytosol] + H+ [extracellular space]

12. Cobalt (Co+2) transport via diffusion (extracellular to cytoplasm) (COBALTt5)
   Co2+ [cytosol] ⇌ Co2+ [extracellular space]
   Genes: WP_029719511.1

13. Cytidine transport in via proton symport (CYTDt2)
   Cytidine [extracellular space] + H+ [extracellular space] → Cytidine [cytosol] + H+ [cytosol]
   Genes: WP_051387971.1

14. D-alanine transport via proton symport (DALAt2r)
   D-Alanine [extracellular space] + H+ [extracellular space] ⇌ D-Alanine [cytosol] + H+ [cytosol]
   Genes: WP_029719433.1 or WP_029721031.1

15. D-serine transport via proton symport (DSERt2)
   H+ [extracellular space] + D-Serine [extracellular space] ⇌ H+ [cytosol] + D-Serine [cytosol]
   Genes: WP_029719433.1 or WP_029721031.1

16. Ethanesulfonate transport via ABC system (ETHSabc)
   ATP [cytosol] + H2O [cytosol] + Ethanesulfonate [extracellular space] → ADP [cytosol] + H+ [cytosol] + Phosphate [cytosol] + Ethanesulfonate [cytosol]

17. Iron (II) transport via ABC system (FE2abc)
   ATP [cytosol] + H2O [cytosol] + Fe2+ [extracellular space] → ADP [cytosol] + Fe2+ [cytosol] + H+ [cytosol] + Phosphate [cytosol]
   Genes: WP_029720072.1 or (WP_029719921.1 and WP_081722449.1)

18. Iron (III) transport via ABC system (FE3abc), EC 3.6.3.30
   ATP [cytosol] + H2O [cytosol] + Fe3+ [extracellular space] → ADP [cytosol] + Fe3+ [cytosol] + H+ [cytosol] + Phosphate [cytosol]
   Genes: WP_029719921.1 and WP_081722449.1

19. D-fructose transport in via proton symport (periplasm) (FRUt3)
   D-Fructose [periplasm] + H+ [periplasm] → D-Fructose [cytosol] + H+ [cytosol]
   Genes: WP_029721169.1

20. Fumarate reversible transport via symport (FUMt2r)
   Fumarate [extracellular space] + H+ [extracellular space] ⇌ Fumarate [cytosol] + H+ [cytosol]
   Genes: WP_029721381.1

21. D galactose transport in via proton symport (GALt2)
   D-Galactose [extracellular space] + H+ [extracellular space] → D-Galactose [cytosol] + H+ [cytosol]
   Genes: WP_029720447.1

22. D-glucose transport via ABC system (GLCabc), EC 3.6.3.17
   ATP [cytosol] + H2O [cytosol] + D-Glucose [extracellular space] → ADP [cytosol] + D-Glucose [cytosol] + H+ [cytosol] + Phosphate [cytosol]
   Genes: WP_029719508.1 and WP_029719509.1 and WP_029719510.1

23. D gluconate transport via proton symport (GLCNt2ir)
   H+ [extracellular space] + D Gluconate [extracellular space] → H+ [cytosol] + D Gluconate [cytosol]

24. D-gluconate transport via proton symport, reversible (GLCNt2r)
   D-Gluconate [extracellular space] + H+ [extracellular space] ⇌ D-Gluconate [cytosol] + H+ [cytosol]
   Genes: WP_029721992.1

25. D-glucose transport via PEP:Pyr PTS (GLCpts)
   Phosphoenolpyruvate [cytosol] + D-Glucose [extracellular space] → D-Glucose 6-phosphate [cytosol] + Pyruvate [cytosol]
   Genes: WP_029720285.1 and WP_029720286.1

26. D-glucuronate transport via proton symport, reversible (GLCURt2r)
   D-Glucuronate [extracellular space] + H+ [extracellular space] ⇌ D-Glucuronate [cytosol] + H+ [cytosol]

27. L-glutamine transport via ABC system (GLNabc), EC 3.6.3.21
   ATP [cytosol] + H2O [cytosol] + L-Glutamine [extracellular space] → ADP [cytosol] + L-Glutamine [cytosol] + H+ [cytosol] + Phosphate [cytosol]
   Genes: WP_029719611.1 and WP_029719612.1 and WP_029719613.1 and WP_029719614.1

28. L-glutamate transport via ABC system (GLUabc), EC 3.6.3.21
   ATP [cytosol] + H2O [cytosol] + L-Glutamate [extracellular space] → ADP [cytosol] + L-Glutamate [cytosol] + H+ [cytosol] + Phosphate [cytosol]
   Genes: WP_029721146.1 and WP_029721148.1

29. Glycine betaine transport via proton symport, reversible (GLYBt2r)
   Glycine betaine [extracellular space] + H+ [extracellular space] ⇌ Glycine betaine [cytosol] + H+ [cytosol]
   Genes: WP_029722657.1 or WP_051388126.1

30. Glycerol transport via uniport (facilitated diffusion) (GLYCt1)
   Glycerol [extracellular space] → Glycerol [cytosol]
   Genes: WP_029722262.1

31. Hexanesulfonate transport via ABC system (HEXSabc)
   ATP [cytosol] + H2O [cytosol] + Hexanesulfonate [extracellular space] → ADP [cytosol] + H+ [cytosol] + Phosphate [cytosol] + Hexanesulfonate [cytosol]

32. L histidine reversible transport via proton symport (HISt2r)
   H+ [extracellular space] + L-Histidine [extracellular space] ⇌ H+ [cytosol] + L-Histidine [cytosol]
   Genes: WP_029721031.1

33. Ydroxyphenylacetate transport in via proton symporter (HPACt2r)
   H+ [extracellular space] + 4-Hydroxyphenylacetate [extracellular space] ⇌ H+ [cytosol] + 4-Hydroxyphenylacetate [cytosol]
   Genes: WP_081722516.1

34. Inositol transport in via proton symport (INSTt2)
   H+ [extracellular space] + Myo-Inositol [extracellular space] ⇌ H+ [cytosol] + Myo-Inositol [cytosol]
   Genes: WP_029720464.1

35. Isethionate transport via ABC system (ISTNTabc)
   ATP [cytosol] + H2O [cytosol] + Isethionate [extracellular space] → ADP [cytosol] + H+ [cytosol] + Phosphate [cytosol] + Isethionate [cytosol]

36. L lysine transport out via proton antiport reversible (LYSt3r)
   L-Lysine [cytosol] + H+ [extracellular space] → H+ [cytosol] + L-Lysine [extracellular space]
   Genes: WP_029719339.1

37. L malate reversible transport via proton symport (MALt2r)
   H+ [extracellular space] + L-Malate [extracellular space] ⇌ H+ [cytosol] + L-Malate [cytosol]
   Genes: WP_029721381.1

38. Maltose transport via ABC system (MALTabc), EC 3.6.3.19
   ATP [cytosol] + H2O [cytosol] + Maltose [extracellular space] → ADP [cytosol] + H+ [cytosol] + Maltose [cytosol] + Phosphate [cytosol]
   Genes: WP_029719508.1 and WP_029719509.1 and WP_029719510.1

39. MALTHPabc
   ATP [cytosol] + H2O [cytosol] + Maltoheptaose [extracellular space] → ADP [cytosol] + H+ [cytosol] + Maltoheptaose [cytosol] + Phosphate [cytosol]
   Genes: WP_029719508.1 and WP_029719509.1 and WP_029719510.1

40. L-methionine transport via ABC system (METabc)
   ATP [cytosol] + H2O [cytosol] + L-Methionine [extracellular space] → ADP [cytosol] + H+ [cytosol] + L-Methionine [cytosol] + Phosphate [cytosol]
   Genes: WP_029719900.1 and WP_029719901.1 and WP_029719902.1

41. Magnesium transport in/out via permease (no H+) (MGt5)
   Magnesium [extracellular space] → Magnesium [cytosol]
   Genes: WP_029719503.1 or WP_029719511.1

42. Manganese transport via ABC system (MNabc), EC 3.6.3.35
   ATP [cytosol] + H2O [cytosol] + Mn2+ [extracellular space] → ADP [cytosol] + H+ [cytosol] + Mn2+ [cytosol] + Phosphate [cytosol]
   Genes: WP_081722579.1

43. Manganese transport in via proton symport (MNt2)
   H+ [extracellular space] + Mn2+ [extracellular space] → H+ [cytosol] + Mn2+ [cytosol]
   Genes: WP_029721751.1

44. Nitrite transport in via proton symport, reversible (NO2t2r)
   H+ [extracellular space] + Nitrite [extracellular space] ⇌ H+ [cytosol] + Nitrite [cytosol]

45. Nitrate transport in via proton symport (NO3t2)
   H+ [extracellular space] + Nitrate [extracellular space] → H+ [cytosol] + Nitrate [cytosol]

46. O-antigen unit (O5) translocase (OAO5t3pp)
   H+ [periplasm] + Undecaprenyl diphosphate galactose-rhamnose-mannose-abequose-acetyl [cytosol] → H+ [cytosol] + Undecaprenyl diphosphate galactose-rhamnose-mannose-abequose-acetyl [periplasm]

47. O-antigen unit (O5) translocase (OAO5t3ex)
   Undecaprenyl diphosphate galactose-rhamnose-mannose-abequose-acetyl [periplasm] → Undecaprenyl diphosphate galactose-rhamnose-mannose-abequose-acetyl [extracellular space]

48. Ornithine transport in via proton symport (ORNt2)
   H+ [extracellular space] + L Ornithine [extracellular space] → H+ [cytosol] + L Ornithine [cytosol]

49. Pdima translocase (PDIMAT)
   Phthiocerol dimycocerosate A (Mtb) [cytosol] → Phthiocerol dimycocerosate A (Mtb) [extracellular space]

50. L phenylalanine reversible transport via proton symport (PHEt2r)
   H+ [extracellular space] + L-Phenylalanine [extracellular space] ⇌ H+ [cytosol] + L-Phenylalanine [cytosol]
   Genes: WP_029721031.1

51. Phosphate transport via ABC system (PIabc), EC 3.6.3.27
   ATP [cytosol] + H2O [cytosol] + Phosphate [extracellular space] → ADP [cytosol] + H+ [cytosol] + 2 Phosphate [cytosol]
   Genes: WP_029721474.1

52. D-ribose transport via ABC system (RIBabc), EC 3.6.3.17
   ATP [cytosol] + H2O [cytosol] + D-Ribose [extracellular space] → ADP [cytosol] + H+ [cytosol] + Phosphate [cytosol] + D-Ribose [cytosol]
   Genes: WP_029719508.1 and WP_029719509.1 and WP_029719510.1

53. L serine reversible transport via proton symport (SERt2r)
   H+ [extracellular space] + L-Serine [extracellular space] ⇌ H+ [cytosol] + L-Serine [cytosol]
   Genes: WP_029719433.1 or WP_029721031.1

54. SKMt2
   H+ [extracellular space] + Shikimate [extracellular space] ⇌ H+ [cytosol] + Shikimate [cytosol]
   Genes: WP_029719926.1

55. Sulfur diffusion (St)
   Sulfur [extracellular space] ⇌ Sulfur [cytosol]
   Genes: none (spontaneous)

56. Sulfoacetate transport via ABC system (SULAabc)
   ATP [cytosol] + H2O [cytosol] + Sulfoacetate [extracellular space] → ADP [cytosol] + H+ [cytosol] + Phosphate [cytosol] + Sulfoacetate [cytosol]

57. Tartrate/succinate antiporter (TARTRt7)
   Succinate [cytosol] + L-tartrate [extracellular space] ⇌ L-tartrate [cytosol] + Succinate [extracellular space]
   Genes: WP_081722516.1

58. Thymidine transport in via proton symport (THMDt2)
   H+ [extracellular space] + Thymidine [extracellular space] → H+ [cytosol] + Thymidine [cytosol]
   Genes: WP_051387971.1

59. L threonine reversible transport via proton symport (THRt2r)
   H+ [extracellular space] + L-Threonine [extracellular space] ⇌ H+ [cytosol] + L-Threonine [cytosol]
   Genes: WP_029721735.1

60. Trehalose  transport via ABC system (TREabc)
   ATP [cytosol] + H2O [cytosol] + Trehalose [extracellular space] → ADP [cytosol] + H+ [cytosol] + Phosphate [cytosol] + Trehalose [cytosol]
   Genes: WP_029719508.1 and WP_029719509.1 and WP_029719510.1

61. L tryptophan reversible transport via proton symport (TRPt2r)
   H+ [extracellular space] + L-Tryptophan [extracellular space] ⇌ H+ [cytosol] + L-Tryptophan [cytosol]
   Genes: WP_029721031.1

62. L tyrosine reversible transport via proton symport (TYRt2r)
   H+ [extracellular space] + L-Tyrosine [extracellular space] ⇌ H+ [cytosol] + L-Tyrosine [cytosol]
   Genes: WP_029721031.1

63. Uracil transport in via proton symport (URAt2)
   H+ [extracellular space] + Uracil [extracellular space] → H+ [cytosol] + Uracil [cytosol]
   Genes: WP_029720201.1

64. Urate permease (URATEt_1)
   H+ [extracellular space] + Urate [extracellular space] ⇌ H+ [cytosol] + Urate [cytosol]
   Genes: WP_081722403.1

65. Xanthine transport in via proton symport (XANt2)
   H+ [extracellular space] + Xanthine [extracellular space] → H+ [cytosol] + Xanthine [cytosol]
   Genes: WP_081722403.1

66. D-xylose transport via ABC system (XYLabc)
   ATP [cytosol] + H2O [cytosol] + D-Xylose [extracellular space] → ADP [cytosol] + H+ [cytosol] + Phosphate [cytosol] + D-Xylose [cytosol]
   Genes: WP_029719508.1 and WP_029719509.1 and WP_029719510.1

67. D-xylose transport in via proton symport (XYLt2)
   H+ [extracellular space] + D-Xylose [extracellular space] → H+ [cytosol] + D-Xylose [cytosol]
   Genes: WP_029720447.1 or WP_051387914.1

68. Copper transport via ABC system (Cuabc), EC 3.6.3.4
   ATP [cytosol] + H2O [cytosol] + Cu2+ [extracellular space] → ADP [cytosol] + Cu2+ [cytosol] + H+ [cytosol] + Phosphate [cytosol]
   Genes: WP_081722573.1

69. Copper export via ATPase (Cut1), EC 3.6.3.4
   ATP [cytosol] + Cu2+ [cytosol] + H2O [cytosol] → ADP [cytosol] + H+ [cytosol] + Phosphate [cytosol] + Cu2+ [extracellular space]
   Genes: WP_029722290.1 or WP_029722291.1 or WP_081722573.1 or WP_081722669.1

70. Zinc transport out via antiport (ZN2t4)
   Zinc [cytosol] + H+ [extracellular space] + Potassium [extracellular space] → H+ [cytosol] + Potassium [cytosol] + Zinc [extracellular space]
   Genes: WP_029721671.1

71. Zinc transport via ABC system (ZNabc), EC 3.6.3.5
   ATP [cytosol] + H2O [cytosol] + Zinc [extracellular space] → ADP [cytosol] + H+ [cytosol] + Phosphate [cytosol] + Zinc [cytosol]
   Genes: WP_081722579.1